A KEGG organism pathway
Organism: Caldivirga maquilingensis (Prokaryotes > Archaea > Thermoproteota > Caldivirga)
Derived from the reference map by orthology, which does not show that the pathway is active here.

## Reactions
- L-Methionine => S-Adenosyl-L-methionine. Orthophosphate + Diphosphate + S-Adenosyl-L-methionine <=> ATP + L-Methionine + H2O (R00177, EC 2.5.1.6). Catalysed by S-adenosylmethionine synthetase: Cmaq_0865.
- cis-beta-D-Glucosyl-2-hydroxycinnamate => cis-2-Hydroxycinnamate. cis-beta-D-Glucosyl-2-hydroxycinnamate + H2O <=> cis-2-Hydroxycinnamate + D-Glucose (R04998, EC 3.2.1.21). Catalysed by beta-glucosidase: Cmaq_1311, Cmaq_1217; beta-glucosidase: Cmaq_1537.

The pathway described above: Biosynthesis of various plant secondary metabolites - Caldivirga maquilingensis
KEGG pathway cma00999
Class: Metabolism > Biosynthesis of other secondary metabolites
